A KEGG organism pathway
Organism: Paraburkholderia pallida (Prokaryotes > Bacteria > Betaproteobacteria > Paraburkholderia)
Derived from the reference map by orthology, which does not show that the pathway is active here.

Reactions
Ethylbenzene => Styrene. Ethylbenzene <=> Styrene + 2 H+ (R05424, EC 1.14.12.12). Catalysed by naphthalene 1,2-dioxygenase ferredoxin component: E1956_31985, E1956_38430; naphthalene 1,2-dioxygenase ferredoxin reductase component: E1956_38415.
Ethylbenzene => (S)-1-Phenylethanol. Ethylbenzene + Oxygen + NADH + H+ <=> (S)-1-Phenylethanol + NAD+ + H2O (R05425, EC 1.14.12.12). Catalysed by naphthalene 1,2-dioxygenase ferredoxin component: E1956_31985, E1956_38430; naphthalene 1,2-dioxygenase ferredoxin reductase component: E1956_38415.
Acetophenone => 2-Hydroxyacetophenone. 2 Acetophenone + Oxygen <=> 2 2-Hydroxyacetophenone (R05427, EC 1.14.12.12). Catalysed by naphthalene 1,2-dioxygenase ferredoxin component: E1956_31985, E1956_38430; naphthalene 1,2-dioxygenase ferredoxin reductase component: E1956_38415.
Benzoylacetyl-CoA => Acetyl-CoA + Benzoyl-CoA. Benzoylacetyl-CoA + CoA <=> Benzoyl-CoA + Acetyl-CoA (R05506, EC 2.3.1.16). Catalysed by acetyl-CoA acyltransferase: E1956_18220, E1956_29680, E1956_05485, E1956_41355.
(S)-1-Phenylethanol => Acetophenone. (S)-1-Phenylethanol + Oxygen + NADH + H+ <=> Acetophenone + NAD+ + 2 H2O (R05426, EC 1.14.12.12). Catalysed by naphthalene 1,2-dioxygenase ferredoxin component: E1956_31985, E1956_38430; naphthalene 1,2-dioxygenase ferredoxin reductase component: E1956_38415.

This pathway is Ethylbenzene degradation - Paraburkholderia pallida.
KEGG pathway ppai00642
Class: Metabolism > Xenobiotics biodegradation and metabolism
